A KEGG organism pathway
Organism: Geobacter metallireducens (Prokaryotes > Bacteria > Thermodesulfobacteriota > Geobacter)
Genes are placed on KEGG's reference pathway by orthology. The organism may not use every step.

## Interactions and regulation (reference wiring, genes placed by orthology)
  Key: -> activation, -| inhibition, => induced expression, =| repressed expression, --- binding, -+- dissociation, ..> indirect effect, -/- lost interaction, ... state change.
  Orthophosphate is linked to phoR (relation type not given)
  phoR -> phoB (phosphorylation)
  Copper is linked to Gmet_0527 [cusS] (relation type not given)
  Gmet_0527 [cusS] -> czcR (phosphorylation)
  czcR => Gmet_1549 [cusC]; Gmet_1548 [cusB]; Gmet_1547 [cusA]
  Potassium cation -> kdpD
  kdpD -> kdpE (phosphorylation)
  kdpE => kdpA; kdpB; kdpC
  glnD -> glnK/glnB
  glnK/glnB -> gnfL/Gmet_2035 [glnL]
  gnfL/Gmet_2035 [glnL] -> gnfM (phosphorylation)
  gnfM => glnA
  Nitrogen is linked to gnfL/Gmet_2035 [glnL] and Gmet_0777 [ntrY] (relation type not given)
  Gmet_0777 [ntrY] -> Gmet_0776 [ntrX] (phosphorylation)
  Succinate/(S)-Malate/L-Aspartate is linked to bamV (relation type not given)
  pilS -> the complex of pilR + rpoN (phosphorylation)
  the complex of pilR + rpoN => pilA-N
  the complex of cheA36H group (cheA36H, cheA40H, cheA34H, cheAY40H-2, cheA64H) + mcp36H/mcp40H-11 + cheW36H group (cheW36H, cheW40H-2, cheW40H-1, cheW34H, cheW40H-4, cheW40H-5, cheW64H, mvhQ) -> cheY-4 group (cheY-4, cheY40H-4, cheY40H-1, cheY34H-1, cheY34H-2, cheY64H-1, cheY44H); cheB36H group (cheB36H, cheB40H-1, cheB34H, cheB-7, cheB40H-2, cheB64H-2, cheB64H-1, cheBR); cheV (phosphorylation)
  cheB36H group -| mcp36H/mcp40H-11 (demethylation)
  cheR36H group (cheR36H, cheR40H-1, cheR34H, cheR-7, cheR40H-2, cheR44H, cheR64H, cheBR) -> mcp36H/mcp40H-11 (methylation)
  lytS -> lytT (phosphorylation)
  flgM/Gmet_2286 [flgM] -| fliA

## Genes
  sdhB (Gmet_0309): succinate dehydrogenase/fumarate reductase, type E, iron-sulfur protein [K00245; EC 1.3.5.1]
  sdhE (Gmet_0310): succinate dehydrogenase/fumarate reductase, type E, CCG domain pair subunit [K00246]
  narG-1 (Gmet_0329): respiratory nitrate reductase, molybdopterin-binding alpha subunit [K00370; EC 1.7.5.1, 1.7.99.-]
  narG-2 (Gmet_1020): respiratory nitrate reductase, molybdopterin-binding alpha subunit [K00370; EC 1.7.5.1, 1.7.99.-]
  narH-1 (Gmet_0330): respiratory nitrate reductase, iron-sulfur cluster-binding beta subunit [K00371; EC 1.7.5.1, 1.7.99.-]
  narH-2 (Gmet_1021): respiratory nitrate reductase, iron-sulfur cluster-binding beta subunit [K00371; EC 1.7.5.1, 1.7.99.-]
  narI-1 (Gmet_0332): respiratory nitrate reductase, cytochrome b gamma subunit [K00374; EC 1.7.5.1, 1.7.99.-]
  narI-2 (Gmet_1022): respiratory nitrate reductase, cytochrome b gamma subunit [K00374; EC 1.7.5.1, 1.7.99.-]
  cbcW (Gmet_1923): menaquinol oxidoreductase complex Cbc3, cytochrome b subunit [K00412]
  cydA (Gmet_1930): cytochrome bd menaquinol oxidase, subunit I [K00425; EC 7.1.1.7]
  cydB (Gmet_1929): cytochrome bd menaquinol oxidase, subunit II [K00426; EC 7.1.1.7]
  cheR36H (Gmet_1077): protein glutamate methyltransferase CheR associated with MCPs of class 36H [K00575; EC 2.1.1.80]
  cheR40H-1 (Gmet_2305): protein glutamate methyltransferase CheR associated with MCPs of class 40H [K00575; EC 2.1.1.80]
  cheR34H (Gmet_2420): protein glutamate methyltransferase CheR associated with MCPs of class 34H [K00575; EC 2.1.1.80]
  cheR-7 (Gmet_2641): protein glutamate methyltransferase CheR [K00575; EC 2.1.1.80]
  cheR40H-2 (Gmet_2707): protein glutamate methyltransferase CheR associated with MCPs of class 40H, TPR domain-containing [K00575; EC 2.1.1.80]
  cheR44H (Gmet_3212): protein glutamate methyltransferase CheR associated with MCPs of class 44H [K00575; EC 2.1.1.80]
  cheR64H (Gmet_3267): protein glutamate methyltransferase CheR associated with MCPs of classes 40H and 40+24H [K00575; EC 2.1.1.80]
  Gmet_1719: thiolase [K00626; EC 2.3.1.9]
  bamN (Gmet_2074): thiolase [K00626; EC 2.3.1.9]
  Gmet_2197: thiolase [K00626; EC 2.3.1.9]
  Gmet_2213: thiolase [K00626; EC 2.3.1.9]
  Gmet_2268: thiolase [K00626; EC 2.3.1.9]
  Gmet_3302: thiolase [K00626; EC 2.3.1.9]
  glnD (Gmet_1426): nitrogen regulatory protein P-II uridylyltransferase, GlnD [K00990; EC 2.7.7.59]
  kdpA (Gmet_2433): potassium-transporting ATPase potassium-binding subunit [K01546]
  kdpB (Gmet_2434): potassium-transporting ATPase, B subunit [K01547; EC 7.2.2.6]
  kdpC (Gmet_2435): potassium-transporting ATPase KdpC subunit [K01548]
  Gmet_1489: UDP-N-acetylglucosamine 2-epimerase [K01791; EC 5.1.3.14]
  Gmet_1504: UDP-N-acetylglucosamine 2-epimerase [K01791; EC 5.1.3.14]
  glnA (Gmet_1352): glutamine synthetase, type I [K01915; EC 6.3.1.2]
  dnaA (Gmet_0001): chromosomal replication initiator protein [K02313]
  hda (Gmet_0747): chromosomal replication initiator protein [K02313]
  flgM (Gmet_0436): negative regulator of flagellin synthesis FlgM [K02398]
  Gmet_2286: negative regulator of flagellin synthesis FlgM [K02398]
  fliA (Gmet_0429): RNA polymerase sigma factor FliA [K02405]
  fliC (Gmet_0442): flagellin [K02406]
  motA (Gmet_0461): chemotaxis protein MotA [K02556]
  pilA-N (Gmet_1399): geopilin domain 1 protein [K02650]
  pilR (Gmet_1397): two-component system, NtrC family, response regulator PilR [K02667]
  pilS (Gmet_1396): sensor histidine kinase PilS, PAS domain-containing [K02668; EC 2.7.13.3]
  rpoN (Gmet_1283): RNA polymerase sigma-54 factor [K03092]
  mcp36H (Gmet_1078): methyl-accepting chemotaxis sensory transducer, class 36H, Cache_2 domain-containing [K03406]
  mcp40H-11 (Gmet_2825): methyl-accepting chemotaxis sensory transducer, class 40H, Cache_2 domain-containing [K03406]
  cheA36H (Gmet_1080): sensor histidine kinase CheA associated with MCPs of class 36H [K03407; EC 2.7.13.3]
  cheA40H (Gmet_2311): sensor histidine kinase CheA associated with MCPs of class 40H [K03407; EC 2.7.13.3]
  cheA34H (Gmet_2427): sensor histidine kinase CheA associated with MCPs of class 34H [K03407; EC 2.7.13.3]
  cheAY40H-2 (Gmet_2710): sensor histidine kinase CheA and response receiver CheY associated with MCPs of class 40H [K03407; EC 2.7.13.3]
  cheA64H (Gmet_3266): sensor histidine kinase CheA associated with MCPs of classes 40H and 40+24H [K03407; EC 2.7.13.3]
  cheW36H (Gmet_1079): purine-binding chemotaxis protein CheW [K03408]
  cheW40H-2 (Gmet_2307): purine-binding chemotaxis protein CheW [K03408]
  cheW40H-1 (Gmet_2309): purine-binding chemotaxis protein CheW [K03408]
  cheW34H (Gmet_2421): purine-binding chemotaxis protein CheW [K03408]
  cheW40H-4 (Gmet_2706): purine-binding chemotaxis protein CheW [K03408]
  cheW40H-5 (Gmet_2708): purine-binding chemotaxis protein CheW [K03408]
  cheW64H (Gmet_3265): purine-binding chemotaxis protein CheW [K03408]
  mvhQ (Gmet_3317): purine-binding chemotaxis protein CheW [K03408]
  cheB36H (Gmet_1075): protein glutamate methylesterase CheB associated with MCPs of class 36H, response receiver domain-containing [K03412; EC 3.1.1.61, 3.5.1.44]
  cheB40H-1 (Gmet_2304): protein glutamate methylesterase CheB associated with MCPs of class 40H, response receiver domain-containing [K03412; EC 3.1.1.61, 3.5.1.44]
  cheB34H (Gmet_2418): protein glutamate methylesterase CheB associated with MCPs of class 34H, response receiver domain-containing [K03412; EC 3.1.1.61, 3.5.1.44]
  cheB-7 (Gmet_2640): protein glutamate methylesterase CheB [K03412; EC 3.1.1.61, 3.5.1.44]
  cheB40H-2 (Gmet_2711): protein glutamate methylesterase CheB associated with MCPs of class 40H, response receiver domain-containing [K03412; EC 3.1.1.61, 3.5.1.44]
  cheB64H-2 (Gmet_2826): protein glutamate methylesterase CheB associated with MCPs of classes 40H and 40+24H, response receiver domain-containing [K03412, K06597; EC 3.1.1.61, 3.5.1.44]
  cheB64H-1 (Gmet_3269): protein glutamate methylesterase CheB associated with MCPs of classes 40H and 40+24H, response receiver domain-containing [K03412; EC 3.1.1.61, 3.5.1.44]
  cheY-4 (Gmet_1607): two-component system, chemotaxis family, chemotaxis protein CheY [K03413]
  cheY40H-4 (Gmet_2302): two-component system, chemotaxis family, chemotaxis protein CheY [K03413]
  cheY40H-1 (Gmet_2312): two-component system, chemotaxis family, chemotaxis protein CheY [K03413]
  cheY34H-1 (Gmet_2428): two-component system, chemotaxis family, chemotaxis protein CheY [K03413]
  cheY34H-2 (Gmet_2431): two-component system, chemotaxis family, chemotaxis protein CheY [K03413]
  cheY64H-1 (Gmet_3119): two-component system, chemotaxis family, chemotaxis protein CheY [K03413]
  cheY44H (Gmet_3211): two-component system, chemotaxis family, chemotaxis protein CheY [K03413]
  cheV (Gmet_2739): two-component system, chemotaxis family, chemotaxis protein CheV [K03415]
  csrA (Gmet_0440): carbon storage regulator [K03563]
  hyaB (Gmet_3330): Ni/Fe-hydrogenase 1 B-type cytochrome subunit [K03620]
  glnK (Gmet_0694): nitrogen regulatory protein P-II 1 [K04751]
  glnB (Gmet_1351): nitrogen regulatory protein P-II 1 [K04751]
  degP-2 (Gmet_1014): periplasmic trypsin-like serine protease lipoprotein DegP [K04771; EC 3.4.21.107]
  degP-1 (Gmet_3362): periplasmic trypsin-like serine protease DegP [K04771; EC 3.4.21.107]
  hyaL (Gmet_3331): periplasmically oriented, membrane-bound [NiFe]-hydrogenase, large subunit [K06281; EC 1.12.99.6]
  hyaS (Gmet_3332): periplasmically oriented, membrane-bound [NiFe]-hydrogenase, small subunit [K06282; EC 1.12.99.6]
  phoR (Gmet_2694): phosphate sensor histidine kinase, HAMP and PAS domain-containing [K07636; EC 2.7.13.3]
  Gmet_0527: sensor histidine kinase, HAMP domain-containing [K07644; EC 2.7.13.3]
  kdpD (Gmet_2436): osmosensitive potassium channel sensor histidine kinase KdpD, KdpD and USP_OKCHK domain-containing [K07646; EC 2.7.13.3]
  phoB (Gmet_2693): two-component system, OmpR family, phosphate regulon response regulator PhoB [K07657]
  czcR (Gmet_0528): two-component system, OmpR family, copper resistance phosphate regulon response regulator CusR [K07665]
  kdpE (Gmet_2437): winged-helix transcriptional response regulator KdpE [K07667]
  lytS (Gmet_2698): sensor histidine kinase LytS, GAF domain-containing [K07704; EC 2.7.13.3]
  lytT (Gmet_2697): two-component system, LytTR family, response regulator LytT [K07705]
  Gmet_2035: sensor histidine kinase, NtrB-related protein [K07708; EC 2.7.13.3]
  gnfL (Gmet_2562): nitrogen fixation master sensor histidine kinase, PAS domain-containing [K07708; EC 2.7.13.3]
  gnfM (Gmet_2563): two-component system, NtrC family, nitrogen regulation response regulator GlnG [K07712]
  Gmet_1547: copper/silver efflux system protein [K07787]
  Gmet_1652: multidrug efflux pump [K07788]
  Gmet_1549: outer membrane protein, copper/silver efflux system [K07796]
  Gmet_1548: membrane fusion protein, copper/silver efflux system [K07798]
  Gmet_1651: membrane fusion protein, multidrug efflux system [K07799]
  Gmet_2242: cytochrome c [K08738]
  bamV (Gmet_2146): sensor histidine kinase [K10125; EC 2.7.13.3]
  fnr-2 (Gmet_0750): transcriptional regulator, Crp/Fnr family [K10914]
  Gmet_1532: cyclic nucleotide-binding domain protein [K10914]
  Gmet_2789: two-component system, cell cycle response regulator DivK [K11443]
  Gmet_0785: efflux pump, RND family, outer membrane protein [K12340]
  Gmet_1190: efflux pump, RND family, outer membrane protein [K12340]
  Gmet_1376: efflux pump, RND family, outer membrane protein [K12340]
  Gmet_1650: efflux pump, RND family, outer membrane protein [K12340]
  Gmet_2517: efflux pump, RND family, outer membrane protein [K12340]
  Gmet_3129: efflux pump, RND family, outer membrane protein [K12340]
  Gmet_3465: efflux pump, RND family, outer membrane protein [K12340]
  Gmet_1220: two-component system, cell cycle response regulator CpdR [K13589]
  Gmet_0777: sensor histidine kinase, HAMP and PAS domain-containing [K13598; EC 2.7.13.3]
  Gmet_0776: two-component system, NtrC family, nitrogen regulation response regulator NtrX [K13599]
  cheBR (Gmet_0780): protein glutamate methylesterase CheB and methyltransferase CheR [K13924; EC 2.1.1.80, 3.1.1.61]

The pathway described above: Two-component system - Geobacter metallireducens
KEGG pathway gme02020
Class: Environmental Information Processing > Signal transduction

Two-component signal transduction systems enable bacteria to sense, respond, and adapt to changes in their environment or in their intracellular state. Each two-component system consists of a sensor protein-histidine kinase (HK) and a response regulator (RR). In the prototypical two-component pathway, the sensor HK phosphorylates its own conserved His residue in response to a signal(s) in the environment. Subsequently, the phosphoryl group of HK is transferred onto a specific Asp residue on the RR. The activated RR can then effect changes in cellular physiology, often by regulating gene expression. Two-component pathways thus often enable cells to sense and respond to stimuli by inducing changes in transcription.
